Lipoic acid metabolism - Brevibacterium linens BS258
KEGG pathway bly00785
Organism: Brevibacterium linens BS258 (Prokaryotes > Bacteria > Actinomycetota > Brevibacterium)
Derived from the reference map by orthology, which does not show that the pathway is active here.
Class: Metabolism > Metabolism of cofactors and vitamins

Pyruvate oxidation, pyruvate => acetyl-CoA (module M00307, complete in this genome):
1. Pyruvate + Thiamin diphosphate => 2-(alpha-Hydroxyethyl)thiamine diphosphate. Pyruvate + Thiamin diphosphate <=> 2-(alpha-Hydroxyethyl)thiamine diphosphate + CO2 (R00014, EC 1.2.4.1). Catalysed by pyruvate dehydrogenase E1 component: A2T55_01165, A2T55_04525, A2T55_08825.
2. 2-(alpha-Hydroxyethyl)thiamine diphosphate + Enzyme N6-(lipoyl)lysine <=> [Dihydrolipoyllysine-residue acetyltransferase] S-acetyldihydrolipoyllysine + Thiamin diphosphate (R03270, EC 1.2.4.1). Catalysed by pyruvate dehydrogenase E1 component: A2T55_01165, A2T55_04525, A2T55_08825.
3. [Dihydrolipoyllysine-residue acetyltransferase] S-acetyldihydrolipoyllysine => Acetyl-CoA + Enzyme N6-(dihydrolipoyl)lysine. Acetyl-CoA + Enzyme N6-(dihydrolipoyl)lysine <=> CoA + [Dihydrolipoyllysine-residue acetyltransferase] S-acetyldihydrolipoyllysine (R02569, EC 2.3.1.12). Catalysed by pyruvate dehydrogenase E2 component (dihydrolipoyllysine-residue acetyltransferase): A2T55_08995.
  Alternative to steps 1-3: Pyruvate => Acetyl-CoA. Pyruvate + CoA + NAD+ <=> Acetyl-CoA + CO2 + NADH + H+ (R00209, EC 1.2.1.104). Catalysed by pyruvate dehydrogenase E1 component: A2T55_01165, A2T55_04525, A2T55_08825; dihydrolipoyl dehydrogenase: A2T55_09000; pyruvate dehydrogenase E2 component (dihydrolipoyllysine-residue acetyltransferase): A2T55_08995.
4. Enzyme N6-(dihydrolipoyl)lysine <=> Enzyme N6-(lipoyl)lysine. Enzyme N6-(dihydrolipoyl)lysine + NAD+ <=> Enzyme N6-(lipoyl)lysine + NADH + H+ (R07618, EC 1.8.1.4). Catalysed by dihydrolipoyl dehydrogenase: A2T55_09000.

Lipoic acid biosynthesis, plants and bacteria, octanoyl-ACP => dihydrolipoyl-E2/H (module M00881, complete in this genome):
1. Octanoyl-[acp] => [Lipoyl-carrier protein E2]-N6-octanoyl-L-lysine. Octanoyl-[acp] + Lipoyl-carrier protein E2 <=> [Lipoyl-carrier protein E2]-N6-octanoyl-L-lysine + Acyl-carrier protein (R12427, EC 2.3.1.181). Catalysed by lipoyl(octanoyl) transferase: A2T55_08985.
2. [Lipoyl-carrier protein E2]-N6-octanoyl-L-lysine => Enzyme N6-(dihydrolipoyl)lysine. [Lipoyl-carrier protein E2]-N6-octanoyl-L-lysine + [Fe-S] cluster scaffold protein carrying a [4Fe-4S]2+ cluster + 2 S-Adenosyl-L-methionine + 2 Reduced [2Fe-2S] ferredoxin + 8 H+ <=> Enzyme N6-(dihydrolipoyl)lysine + [Fe-S] cluster scaffold protein + 2 Hydrogen sulfide + 4 Fe2+ + 2 L-Methionine + 2 5'-Deoxyadenosine + 2 Oxidized [2Fe-2S] ferredoxin (R12423, EC 2.8.1.8). Catalysed by lipoyl synthase: A2T55_08980.
3. From the substrate of step 1: Octanoyl-[acp] => [Glycine cleavage system H]-N6-octanoyl-L-lysine. Octanoyl-[acp] + Glycine cleavage system H <=> [Glycine cleavage system H]-N6-octanoyl-L-lysine + Acyl-carrier protein (R12428, EC 2.3.1.181). Catalysed by lipoyl(octanoyl) transferase: A2T55_08985.
4. [Glycine cleavage system H]-N6-octanoyl-L-lysine => Dihydrolipoylprotein. [Glycine cleavage system H]-N6-octanoyl-L-lysine + [Fe-S] cluster scaffold protein carrying a [4Fe-4S]2+ cluster + 2 S-Adenosyl-L-methionine + 2 Reduced [2Fe-2S] ferredoxin + 8 H+ <=> Dihydrolipoylprotein + [Fe-S] cluster scaffold protein + 2 Hydrogen sulfide + 4 Fe2+ + 2 L-Methionine + 2 5'-Deoxyadenosine + 2 Oxidized [2Fe-2S] ferredoxin (R12424, EC 2.8.1.8). Catalysed by lipoyl synthase: A2T55_08980.

Glycine cleavage system (module M00621, complete in this genome):
1. Glycine + Lipoylprotein <=> [Protein]-S8-aminomethyldihydrolipoyllysine + CO2 (R03425, EC 1.4.4.2). Catalysed by glycine cleavage system P protein (glycine dehydrogenase): A2T55_02720.
2. [Protein]-S8-aminomethyldihydrolipoyllysine + Tetrahydrofolate <=> Dihydrolipoylprotein + 5,10-Methylenetetrahydrofolate + Ammonia (R04125, EC 2.1.2.10). Catalysed by glycine cleavage system T protein (aminomethyltransferase): A2T55_02725.
3. Dihydrolipoylprotein <=> Lipoylprotein. Dihydrolipoylprotein + NAD+ <=> Lipoylprotein + NADH + H+ (R03815, EC 1.8.1.4). Catalysed by dihydrolipoyl dehydrogenase: A2T55_09000.
4. From the substrate of step 2: Glycine + Tetrahydrofolate => Ammonia + 5,10-Methylenetetrahydrofolate. Glycine + Tetrahydrofolate + NAD+ <=> 5,10-Methylenetetrahydrofolate + Ammonia + CO2 + NADH + H+ (R01221, EC 1.4.1.27). Catalysed by glycine cleavage system P protein (glycine dehydrogenase): A2T55_02720; dihydrolipoyl dehydrogenase: A2T55_09000; glycine cleavage system T protein (aminomethyltransferase): A2T55_02725; glycine cleavage system H protein: A2T55_02730, A2T55_10755.

Further reactions:
  Dihydrolipoylprotein => Enzyme N6-(dihydrolipoyl)lysine. Dihydrolipoylprotein + Lipoyl-carrier protein E2 <=> Glycine cleavage system H + Enzyme N6-(dihydrolipoyl)lysine (R12432, EC 2.3.1.204). Catalysed by lipoyl-[GcvH]:protein N-lipoyltransferase: A2T55_05055.
  Links Enzyme N6-(dihydrolipoyl)lysine + 2-Methylpropanoyl-CoA and [Dihydrolipoyllysine-residue (2-methylpropanoyl)transferase] S-(2-methylpropanoyl)dihydrolipoyllysine. 2-Methylpropanoyl-CoA + Enzyme N6-(dihydrolipoyl)lysine <=> CoA + [Dihydrolipoyllysine-residue (2-methylpropanoyl)transferase] S-(2-methylpropanoyl)dihydrolipoyllysine (R02662, EC 2.3.1.168). Catalysed by 2-oxoisovalerate dehydrogenase E2 component (dihydrolipoyl transacylase): A2T55_01230, A2T55_16965.
  Links Enzyme N6-(dihydrolipoyl)lysine + (S)-2-Methylbutanoyl-CoA and [Dihydrolipoyllysine-residue (2-methylpropanoyl)transferase] S-(2-methylbutanoyl)dihydrolipoyllysine. (S)-2-Methylbutanoyl-CoA + Enzyme N6-(dihydrolipoyl)lysine <=> CoA + [Dihydrolipoyllysine-residue (2-methylpropanoyl)transferase] S-(2-methylbutanoyl)dihydrolipoyllysine (R03174, EC 2.3.1.168). Catalysed by 2-oxoisovalerate dehydrogenase E2 component (dihydrolipoyl transacylase): A2T55_01230, A2T55_16965.
  Links Enzyme N6-(dihydrolipoyl)lysine + 3-Methylbutanoyl-CoA and [Dihydrolipoyllysine-residue (2-methylpropanoyl)transferase] S-(3-methylbutanoyl)dihydrolipoyllysine. 3-Methylbutanoyl-CoA + Enzyme N6-(dihydrolipoyl)lysine <=> CoA + [Dihydrolipoyllysine-residue (2-methylpropanoyl)transferase] S-(3-methylbutanoyl)dihydrolipoyllysine (R04097, EC 2.3.1.168). Catalysed by 2-oxoisovalerate dehydrogenase E2 component (dihydrolipoyl transacylase): A2T55_01230, A2T55_16965.
  2-Oxoglutarate + Thiamin diphosphate => 3-Carboxy-1-hydroxypropyl-ThPP. 2-Oxoglutarate + Thiamin diphosphate <=> 3-Carboxy-1-hydroxypropyl-ThPP + CO2 (R00621, EC 1.2.4.2). Catalysed by multifunctional 2-oxoglutarate metabolism enzyme: kgd (A2T55_08090).
  3-Carboxy-1-hydroxypropyl-ThPP + Enzyme N6-(lipoyl)lysine <=> [Dihydrolipoyllysine-residue succinyltransferase] S-succinyldihydrolipoyllysine + Thiamin diphosphate (R03316, EC 1.2.4.2). Catalysed by multifunctional 2-oxoglutarate metabolism enzyme: kgd.
  Links Thiamin diphosphate + 3-Methyl-2-oxobutanoic acid and 2-Methyl-1-hydroxypropyl-ThPP. 3-Methyl-2-oxobutanoic acid + Thiamin diphosphate <=> 2-Methyl-1-hydroxypropyl-ThPP + CO2 (R07599, EC 1.2.4.4). Catalysed by 2-oxoisovalerate dehydrogenase E1 component subunit alpha: A2T55_01240, A2T55_16975; 2-oxoisovalerate dehydrogenase E1 component subunit beta: A2T55_01235, A2T55_16970.
  Links 2-Methyl-1-hydroxypropyl-ThPP + Enzyme N6-(lipoyl)lysine and Thiamin diphosphate + [Dihydrolipoyllysine-residue (2-methylpropanoyl)transferase] S-(2-methylpropanoyl)dihydrolipoyllysine. 2-Methyl-1-hydroxypropyl-ThPP + Enzyme N6-(lipoyl)lysine <=> [Dihydrolipoyllysine-residue (2-methylpropanoyl)transferase] S-(2-methylpropanoyl)dihydrolipoyllysine + Thiamin diphosphate (R07600, EC 1.2.4.4). Catalysed by 2-oxoisovalerate dehydrogenase E1 component subunit alpha: A2T55_01240, A2T55_16975; 2-oxoisovalerate dehydrogenase E1 component subunit beta: A2T55_01235, A2T55_16970.
  Links Thiamin diphosphate + 4-Methyl-2-oxopentanoate and 3-Methyl-1-hydroxybutyl-ThPP. 4-Methyl-2-oxopentanoate + Thiamin diphosphate <=> 3-Methyl-1-hydroxybutyl-ThPP + CO2 (R07601, EC 1.2.4.4). Catalysed by 2-oxoisovalerate dehydrogenase E1 component subunit alpha: A2T55_01240, A2T55_16975; 2-oxoisovalerate dehydrogenase E1 component subunit beta: A2T55_01235, A2T55_16970.
  Links 3-Methyl-1-hydroxybutyl-ThPP + Enzyme N6-(lipoyl)lysine and Thiamin diphosphate + [Dihydrolipoyllysine-residue (2-methylpropanoyl)transferase] S-(3-methylbutanoyl)dihydrolipoyllysine. 3-Methyl-1-hydroxybutyl-ThPP + Enzyme N6-(lipoyl)lysine <=> [Dihydrolipoyllysine-residue (2-methylpropanoyl)transferase] S-(3-methylbutanoyl)dihydrolipoyllysine + Thiamin diphosphate (R07602, EC 1.2.4.4). Catalysed by 2-oxoisovalerate dehydrogenase E1 component subunit alpha: A2T55_01240, A2T55_16975; 2-oxoisovalerate dehydrogenase E1 component subunit beta: A2T55_01235, A2T55_16970.
  Links Thiamin diphosphate + (S)-3-Methyl-2-oxopentanoic acid and 2-Methyl-1-hydroxybutyl-ThPP. (S)-3-Methyl-2-oxopentanoic acid + Thiamin diphosphate <=> 2-Methyl-1-hydroxybutyl-ThPP + CO2 (R07603, EC 1.2.4.4). Catalysed by 2-oxoisovalerate dehydrogenase E1 component subunit alpha: A2T55_01240, A2T55_16975; 2-oxoisovalerate dehydrogenase E1 component subunit beta: A2T55_01235, A2T55_16970.
  Links 2-Methyl-1-hydroxybutyl-ThPP + Enzyme N6-(lipoyl)lysine and Thiamin diphosphate + [Dihydrolipoyllysine-residue (2-methylpropanoyl)transferase] S-(2-methylbutanoyl)dihydrolipoyllysine. 2-Methyl-1-hydroxybutyl-ThPP + Enzyme N6-(lipoyl)lysine <=> [Dihydrolipoyllysine-residue (2-methylpropanoyl)transferase] S-(2-methylbutanoyl)dihydrolipoyllysine + Thiamin diphosphate (R07604, EC 1.2.4.4). Catalysed by 2-oxoisovalerate dehydrogenase E1 component subunit alpha: A2T55_01240, A2T55_16975; 2-oxoisovalerate dehydrogenase E1 component subunit beta: A2T55_01235, A2T55_16970.
  [Dihydrolipoyllysine-residue succinyltransferase] S-succinyldihydrolipoyllysine => Succinyl-CoA + Enzyme N6-(dihydrolipoyl)lysine. Succinyl-CoA + Enzyme N6-(dihydrolipoyl)lysine <=> CoA + [Dihydrolipoyllysine-residue succinyltransferase] S-succinyldihydrolipoyllysine (R02570, EC 2.3.1.61). Catalysed by multifunctional 2-oxoglutarate metabolism enzyme: kgd.
  (R)-Lipoate => Lipoyl-AMP. ATP + (R)-Lipoate <=> Diphosphate + Lipoyl-AMP (R07770, EC 6.3.1.20). Catalysed by lipoate---protein ligase: A2T55_12170.
  Octanoic acid => [Lipoyl-carrier protein E2]-N6-octanoyl-L-lysine. ATP + Octanoic acid + Lipoyl-carrier protein E2 <=> [Lipoyl-carrier protein E2]-N6-octanoyl-L-lysine + AMP + Diphosphate (R12429, EC 6.3.1.20). Catalysed by lipoate---protein ligase: A2T55_12170.
  (R)-Lipoate => Lipoylprotein. ATP + (R)-Lipoate + Glycine cleavage system H <=> Lipoylprotein + AMP + Diphosphate (R12433, EC 6.3.1.20). Catalysed by lipoate---protein ligase: A2T55_12170.
  Dihydrolipoate => Dihydrolipoyl-AMP. ATP + Dihydrolipoate <=> Dihydrolipoyl-AMP + Diphosphate (R12434). Catalysed by lipoate---protein ligase: A2T55_12170.
  (R)-Lipoate => Enzyme N6-(lipoyl)lysine. ATP + (R)-Lipoate + Lipoyl-carrier protein E2 <=> Enzyme N6-(lipoyl)lysine + AMP + Diphosphate (R12449, EC 6.3.1.20). Catalysed by lipoate---protein ligase: A2T55_12170.

Modules complete in this genome:
  Glycine cleavage system (M00621)
  Pyruvate oxidation, pyruvate => acetyl-CoA (M00307)
  Lipoic acid biosynthesis, plants and bacteria, octanoyl-ACP => dihydrolipoyl-E2/H (M00881)
